Efferocytosis - Petromyzon marinus (sea lamprey)
KEGG pathway pmrn04148
Organism: Petromyzon marinus (sea lamprey) (Eukaryotes > Animals > other Vertebrates > Jawless fishes)
The steps and any description are KEGG's general ones. This genome's genes are matched to them by orthology.
Class: Cellular Processes > Transport and catabolism

Interactions and regulation (reference wiring, genes placed by orthology)
- Key: -> activation, -| inhibition, => induced expression, =| repressed expression, --- binding, -+- dissociation, ..> indirect effect, -/- lost interaction, ... state change.
- ATP --- 116940096 [P2RY2]/116954409 [P2RY6]
- UTP --- 116940096 [P2RY2]/116954409 [P2RY6]
- Sphingosine 1-phosphate --- S1PR1/116938891 [S1PR1]/116951873 [S1PR1]
- S1PR1/116938891 [S1PR1]/116951873 [S1PR1] -> 116945985 [NFATC3]
- 116945985 [NFATC3] => 116948331 [HIF1A]/116942090 [ARNT]
- THBS1/116953931 [THBS1] --- CD36
- CD36 -> MAP2K1/116953551 [MAP2K1] (indirect effect)
- MAP2K1/116953551 [MAP2K1] phosphorylates MAPK1/116958119 [ERK]
- MAPK1/116958119 [ERK] => 103091789 [PTGS2]/116944816 [PTGS2]; ATP2A2/116939262 [ATP2A]/116950064 [ATP2A] (indirect effect)
- 103091789 [PTGS2]/116944816 [PTGS2] -> Prostaglandin E2 (indirect effect)
- Prostaglandin E2 -> PTGER4/116947107 [PTGER4]/116948312 [PTGER4]
- ATP2A2/116939262 [ATP2A]/116950064 [ATP2A] -| 116940339 [CAMK2]/116951021 [CAMK2] (indirect effect)
- 116940339 [CAMK2]/116951021 [CAMK2] phosphorylates 116942345 [P38]/116942346 [P38]/116951238 [P38]
- 116942345 [P38]/116942346 [P38]/116951238 [P38] phosphorylates 116942411 [MAPKAPK2]/116947452 [MAPKAPK2]/116949410 [MAPKAPK2]
- 116942411 [MAPKAPK2]/116947452 [MAPKAPK2]/116949410 [MAPKAPK2] ... ALOX5 group (ALOX5, 116938187 [ALOX5], 116938188 [ALOX5], 116938189 [ALOX5], 116946267 [ALOX5], 116954498 [ALOX5], 116954558 [ALOX5]) (phosphorylation)
- ANO4 group (ANO4, ANO7, 116958631 [ANO4], 116938323 [ANO5], 116944546 [ANO5], 116950635 [ANO5], 116956437 [ANO5], 116946978 [ANO7]) ... Phosphatidylserine
- Phosphatidylserine --- GAS6; ADGRB1; 116952738 [STAB2]
- GAS6 --- 116939774 [MERTK]; 116947801 [TYRO3]
- 116939774 [MERTK] -> MAPK1/116958119 [ERK] (indirect effect)
- 116952738 [STAB2] --- GULP1/116943896 [GULP1]/116944905 [GULP1]
- GULP1/116943896 [GULP1]/116944905 [GULP1] -> 116949553 [RAC1] group (116949553 [RAC1], 116950519 [RAC1], 116950520 [RAC1], 116954167 [RAC1])
- 116949553 [RAC1] group -> 116941727 [ABCA1]
- ATP8A1 group (ATP8A1, 116955769 [DRS2], 116956280 [ATP11], 116956750 [ATP11], 116957933 [ATP11]) --- TMEM30A
- ATP8A1 group ... Phosphatidylserine
- 116938671 [ITGB3]/116941081 [ITGB5]/116954810 [ITGB5] --- 116941705 [PTK2]/116946622 [PTK2]
- ADAM17 group (ADAM17, 116942526 [ADAM17], 116937372 [ADAM10], 116950624 [ADAM10], 116953601 [ADAM10], 116954876 [ADAM10]) -| 116939774 [MERTK]
- MEGF10/116941918 [MEGF10_11] --- 116948951 [C1QG]/116956651 [C1QG]; GULP1/116943896 [GULP1]/116944905 [GULP1]
- 116948951 [C1QG]/116956651 [C1QG] --- LRP1/116949636 [LRP1]; 116958409 [SCARF1]
- LRP1/116949636 [LRP1] --- GULP1/116943896 [GULP1]/116944905 [GULP1]
- 116958409 [SCARF1] --- GULP1/116943896 [GULP1]/116944905 [GULP1]
- 116951928 [JAK2] phosphorylates MAPK1/116958119 [ERK]
- 116936853 [CRK] group (116936853 [CRK], 116937356 [CRK], 116939081 [CRK], 116942165 [CRK]) -> 116940448 [DOCK1]/116941304 [DOCK1] (binding/association)
- 116940448 [DOCK1]/116941304 [DOCK1] -> 116949553 [RAC1] group
- 116941038 [RAB5A] group (116941038 [RAB5A], 116941039 [RAB5A], 116948251 [RAB5A], 116948277 [RAB5A], 116948263 [RAB5B], 116943972 [RAB5C]) --- TGFBRAP1 group (TGFBRAP1, VPS8, VPS11, VPS16, VPS18, VPS33A)
- S-Adenosyl-L-methionine -> DNMT3A/116942556 [DNMT3]/116946479 [DNMT3]
- DNMT3A/116942556 [DNMT3]/116946479 [DNMT3] -| 116937626 [DUSP2S] group (116937626 [DUSP2S], 116939936 [DUSP2S], 116947624 [DUSP2S], 116951234 [DUSP2S], 116952315 [DUSP2S]) (indirect effect)
- 116937626 [DUSP2S] group -| MAPK1/116958119 [ERK]
- VPS11 group (VPS11, VPS16, VPS18, VPS33A, VPS39, VPS41) --- RAB7A
- 116940204 [LIPA] -> 116956414 [NR1H3]; PPARD/116951213 [NR1C3]
- 116956414 [NR1H3] => 116941727 [ABCA1]
- PLA2G15 -> PPARD/116951213 [NR1C3]
- PPARD/116951213 [NR1C3] => 116939774 [MERTK]; CD36

Genes
- UQCRFS1 (116954233): cytochrome b-c1 complex subunit Rieske, mitochondrial [K00411; EC 7.1.1.8]
- 116938187: arachidonate 5-lipoxygenase-like [K00461; EC 1.13.11.34]
- 116938188: LOW QUALITY PROTEIN: arachidonate 12-lipoxygenase, 12R-type-like [K00461; EC 1.13.11.34]
- 116938189: arachidonate 5-lipoxygenase-like [K00461; EC 1.13.11.34]
- ALOX5 (116945048): arachidonate 5-lipoxygenase [K00461; EC 1.13.11.34]
- 116946267: arachidonate 5-lipoxygenase-like [K00461; EC 1.13.11.34]
- 116954498: arachidonate 5-lipoxygenase-like [K00461; EC 1.13.11.34]
- 116954558: LOW QUALITY PROTEIN: arachidonate 5-lipoxygenase-like [K00461; EC 1.13.11.34]
- 116940204: putative lysosomal acid lipase/cholesteryl ester hydrolase isoform X1 [K01052; EC 3.1.1.13]
- CASP5 (116944762): caspase-1-A-like isoform X1 [K01370; EC 3.4.22.36]
- 116939460: arginase, hepatic-like [K01476; EC 3.5.3.1]
- 116947952: LOW QUALITY PROTEIN: arginase-2, mitochondrial-like [K01476; EC 3.5.3.1]
- 116946590: antizyme inhibitor 2-like [K01581; EC 4.1.1.17]
- 116946591: ornithine decarboxylase-like [K01581; EC 4.1.1.17]
- 116946592: ornithine decarboxylase-like [K01581; EC 4.1.1.17]
- 116951662: ornithine decarboxylase-like [K01581; EC 4.1.1.17]
- GAS6 (116952537): protein S [K03908]
- 116948951: complement C1q subcomponent subunit C-like [K03988]
- 116956651: complement C1q subcomponent subunit C-like [K03988]
- 116947107: prostaglandin E2 receptor EP2 subtype-like [K04261]
- 116948312: prostacyclin receptor-like [K04261]
- PTGER4 (116948829): prostaglandin E2 receptor EP4 subtype-like [K04261]
- 116940096: P2Y purinoceptor 3-like [K04269]
- 116954409: P2Y purinoceptor 3-like [K04272]
- 116938891: sphingosine 1-phosphate receptor 5-like [K04288]
- S1PR1 (116948811): sphingosine 1-phosphate receptor 1 [K04288]
- 116951873: sphingosine 1-phosphate receptor 5-like [K04288]
- 116953551: dual specificity mitogen-activated protein kinase kinase 1-like [K04368; EC 2.7.12.2]
- MAP2K1 (116939688): dual specificity mitogen-activated protein kinase kinase 1 [K04369; EC 2.7.12.2]
- MAPK1 (116939125): mitogen-activated protein kinase 1 [K04371; EC 2.7.11.24]
- 116958119: mitogen-activated protein kinase 1-like isoform X1 [K04371; EC 2.7.11.24]
- 116949553: ras-related C3 botulinum toxin substrate 1-like isoform X1 [K04392]
- 116950519: ras-related C3 botulinum toxin substrate 1 isoform X1 [K04392]
- 116950520: ras-related C3 botulinum toxin substrate 1-like [K04392]
- 116954167: ras-related C3 botulinum toxin substrate 1-like isoform X1 [K04392]
- 116940219: caspase-3-like isoform X1 [K04397; EC 3.4.22.60]
- CASP3 (116940281): caspase-3 isoform X1 [K04397; EC 3.4.22.60]
- 116940288: caspase-3-like [K04397; EC 3.4.22.60]
- 116936853: adapter molecule crk-like [K04438]
- 116937356: crk-like protein [K04438]
- 116939081: crk-like protein [K04438]
- 116942165: crk-like protein [K04438]
- 116942345: mitogen-activated protein kinase 14-like isoform X1 [K04441; EC 2.7.11.24]
- 116942346: mitogen-activated protein kinase 12-like [K04441; EC 2.7.11.24]
- 116951238: mitogen-activated protein kinase 14-like [K04441; EC 2.7.11.24]
- 116942411: MAP kinase-activated protein kinase 2-like [K04443; EC 2.7.11.1]
- 116947452: LOW QUALITY PROTEIN: MAP kinase-activated protein kinase 2-like [K04443; EC 2.7.11.1]
- 116949410: MAP kinase-activated protein kinase 2-like [K04443; EC 2.7.11.1]
- 116951928: tyrosine-protein kinase JAK2-like [K04447; EC 2.7.10.2]
- 116937626: LOW QUALITY PROTEIN: uncharacterized protein LOC116937626 [K04459; EC 3.1.3.16, 3.1.3.48]
- 116939936: dual specificity protein phosphatase 8-like [K04459; EC 3.1.3.16, 3.1.3.48]
- 116947624: dual specificity protein phosphatase 7-like [K04459; EC 3.1.3.16, 3.1.3.48]
- 116951234: dual specificity protein phosphatase 6-like [K04459; EC 3.1.3.16, 3.1.3.48]
- 116952315: dual specificity protein phosphatase 8-like [K04459; EC 3.1.3.16, 3.1.3.48]
- 116940339: calcium/calmodulin-dependent protein kinase type II delta chain isoform X1 [K04515; EC 2.7.11.17]
- 116951021: calcium/calmodulin-dependent protein kinase type II delta chain-like isoform X1 [K04515; EC 2.7.11.17]
- LRP1 (116940853): low-density lipoprotein receptor-related protein 1-like isoform X1 [K04550]
- 116949636: low-density lipoprotein receptor-related protein 1-like isoform X1 [K04550]
- ADGRB1 (116942649): adhesion G protein-coupled receptor B1 isoform X1 [K04596]
- SPHK2 (116955083): sphingosine kinase 2 [K04718; EC 2.7.1.91]
- AXL (116947303): tyrosine-protein kinase receptor UFO isoform X1 [K05115; EC 2.7.10.1]
- 116947801: tyrosine-protein kinase receptor TYRO3-like isoform X1 [K05116; EC 2.7.10.1]
- 116939774: tyrosine-protein kinase receptor TYRO3-like [K05117; EC 2.7.10.1]
- 116941727: uncharacterized protein LOC116941727 [K05641]
- 116941705: focal adhesion kinase 1-like [K05725; EC 2.7.10.2]
- 116946622: focal adhesion kinase 1-like isoform X1 [K05725; EC 2.7.10.2]
- 116939262: sarcoplasmic/endoplasmic reticulum calcium ATPase 2 isoform X1 [K05853; EC 7.2.2.10]
- ATP2A2 (116941503): sarcoplasmic/endoplasmic reticulum calcium ATPase 2 [K05853; EC 7.2.2.10]
- 116950064: sarcoplasmic/endoplasmic reticulum calcium ATPase 1-like [K05853; EC 7.2.2.10]
- 116942526: disintegrin and metalloproteinase domain-containing protein 17-like isoform X1 [K06059; EC 3.4.24.86]
- ADAM17 (116951388): disintegrin and metalloproteinase domain-containing protein 17 [K06059; EC 3.4.24.86]
- PLA2G15 (116944230): group XV phospholipase A2 [K06129; EC 3.1.1.5]
- CD36 (116947404): platelet glycoprotein 4-like [K06259]
- 116938671: integrin beta-3-like [K06493]
- 116942083: basigin-like isoform X1 [K06535]
- 116953555: basigin-like isoform X1 [K06535]
- 116954879: neuroplastin-like isoform X1 [K06535]
- 116955040: neuroplastin-like isoform X1 [K06535]
- 116941081: integrin beta-3-like isoform X1 [K06588]
- 116954810: integrin beta-3-like [K06588]
- 116937372: disintegrin and metalloproteinase domain-containing protein 10-like [K06704; EC 3.4.24.81]
- 116950624: disintegrin and metalloproteinase domain-containing protein 10-like [K06704; EC 3.4.24.81]
- 116953601: disintegrin and metalloproteinase domain-containing protein 10-like isoform X1 [K06704; EC 3.4.24.81]
- 116954876: disintegrin and metalloproteinase domain-containing protein 10-like [K06704; EC 3.4.24.81]
- 103091722: tyrosine-protein phosphatase non-receptor type 11 isoform X1 [K07293; EC 3.1.3.48]
- 116946883: tyrosine-protein phosphatase non-receptor type 11-like [K07293; EC 3.1.3.48]
- 116946884: tyrosine-protein phosphatase non-receptor type 11-like isoform X1 [K07293; EC 3.1.3.48]
- 116946855: solute carrier family 2, facilitated glucose transporter member 1-like [K07299]
- 116950492: solute carrier family 2, facilitated glucose transporter member 1-like [K07299]
- RAB14 (116944838): ras-related protein Rab-14 [K07881]
- 116941038: ras-related protein Rab-5A-like [K07887]
- 116941039: ras-related protein Rab5-like isoform X1 [K07887]
- 116948251: ras-related protein Rab-5B-like [K07887]
- 116948277: ras-related protein Rab-5A-like [K07887, K07889]
- 116948263: ras-related protein Rab-5C-like [K07888, K07889]
- 116943972: ras-related protein Rab-5B-like [K07889]
- RAB7A (116952352): ras-related protein Rab-7a [K07897; EC 3.6.5.2]
- 116948331: hypoxia-inducible factor 1-alpha-like isoform X1 [K08268]
- PPARD (116947501): peroxisome proliferator-activated receptor delta-like [K08530]
- 116951213: peroxisome proliferator-activated receptor delta-like [K08530]
- 116956414: liver X receptor alpha [K08536]
- 116939899: carnitine O-palmitoyltransferase 1, liver isoform-like [K08765; EC 2.3.1.21]
- 116942090: aryl hydrocarbon receptor nuclear translocator [K09097]
- 116942060: cholesterol 25-hydroxylase-like protein 1, member 2 [K10223; EC 1.14.99.38]
- 116943335: cholesterol 25-hydroxylase-like protein 1, member 2 [K10223; EC 1.14.99.38]
- 103091789: prostaglandin G/H synthase 2 [K11987; EC 1.14.99.1]
- 116944816: prostaglandin G/H synthase 2-like [K11987; EC 1.14.99.1]
- 116945231: serine/threonine-protein kinase Sgk1-like isoform X1 [K13302; EC 2.7.11.1]
- 116951040: serine/threonine-protein kinase Sgk1-like isoform X1 [K13302; EC 2.7.11.1]
- 116940448: dedicator of cytokinesis protein 1-like [K13708]
- 116941304: dedicator of cytokinesis protein 1-like [K13708]
- ATP8A1 (116942969): phospholipid-transporting ATPase IA isoform X1 [K14802; EC 7.6.2.1]
- 116955769: probable phospholipid-transporting ATPase IA isoform X1 [K14802; EC 7.6.2.1]
- PLA2G6 (116955191): 85/88 kDa calcium-independent phospholipase A2 [K16343; EC 3.1.1.4]
- THBS1 (116943196): thrombospondin-1 [K16857]
- 116953931: thrombospondin-1-like [K16857]
- 116945985: nuclear factor of activated T-cells, cytoplasmic 3-like [K17333]
- 116942556: DNA (cytosine-5)-methyltransferase 3A-like [K17398; EC 2.1.1.37]
- 116946479: DNA (cytosine-5)-methyltransferase 3A-like isoform X1 [K17398; EC 2.1.1.37]
- DNMT3A (116957638): DNA (cytosine-5)-methyltransferase 3A isoform X1 [K17398; EC 2.1.1.37]
- 116952738: stabilin-2 [K19013]
- 116938323: anoctamin-5-like [K19480]
- 116944546: anoctamin-5-like isoform X1 [K19480]
- 116950635: anoctamin-5-like [K19480]
- 116956437: anoctamin-5-like isoform X1 [K19480]
- ANO4 (116945560): anoctamin-4 [K19499]
- 116958631: anoctamin-4 [K19499]
- 116946978: anoctamin-7 [K19501]
- ANO7 (116950474): anoctamin-7 [K19501]
- TGFBRAP1 (116955467): transforming growth factor-beta receptor-associated protein 1 [K20177]
- VPS8 (116943836): vacuolar protein sorting-associated protein 8 homolog isoform X1 [K20178]
- VPS11 (116957545): vacuolar protein sorting-associated protein 11 homolog [K20179]
- VPS16 (116937393): vacuolar protein sorting-associated protein 16 homolog [K20180]
- VPS18 (116947913): vacuolar protein sorting-associated protein 18 homolog [K20181]
- VPS33A (116951590): vacuolar protein sorting-associated protein 33A isoform X1 [K20182]
- VPS39 (116947770): vam6/Vps39-like protein [K20183]
- VPS41 (116941014): vacuolar protein sorting-associated protein 41 homolog isoform X1 [K20184]
- GULP1 (116938528): PTB domain-containing engulfment adapter protein 1 [K23285]
- 116943896: PTB domain-containing engulfment adapter protein 1-like isoform X1 [K23285]
- 116944905: PTB domain-containing engulfment adapter protein 1-like isoform X1 [K23285]
- 116941918: LOW QUALITY PROTEIN: multiple epidermal growth factor-like domains protein 11 [K24068]
- MEGF10 (116941994): multiple epidermal growth factor-like domains protein 10 isoform X1 [K24068]
- 116958409: scavenger receptor class F member 1-like [K24318]
- 116956280: probable phospholipid-transporting ATPase IF isoform X1 [K26934; EC 7.6.2.1]
- 116956750: LOW QUALITY PROTEIN: probable phospholipid-transporting ATPase IH [K26934; EC 7.6.2.1]
- 116957933: probable phospholipid-transporting ATPase IF [K26934; EC 7.6.2.1]
- TMEM30A (116952911): cell cycle control protein 50 [K26935]
